# RNA biosynthesis > organelle machinery > RNA polymerase activities > plastid-encoded RNA polymerase (PEP) complex > essential co-factor components > component PAP7/TAC14

Organism: Triticum turgidum
Source: MapMan bin assignment (PLAZA 5.0)

Genes assigned to this bin (2):
- TRITD1Av1G224930
- TRITD1Bv1G222730

Identifier: 15.6.1.2.2.7
Parent bin: RNA biosynthesis > organelle machinery > RNA polymerase activities > plastid-encoded RNA polymerase (PEP) complex > essential co-factor components
